Pathway: Glutathione metabolism - Carassius gibelio (silver crucian carp)
KEGG pathway cgib00480
Organism: Carassius gibelio (silver crucian carp) (Eukaryotes > Animals > Fishes > Cypriniformes)
Derived from the reference map by orthology, which does not show that the pathway is active here.
Class: Metabolism > Metabolism of other amino acids

## Glutathione biosynthesis, glutamate => glutathione (module M00118, complete in this genome)
1. L-Glutamate => gamma-L-Glutamyl-L-cysteine. ATP + L-Glutamate + L-Cysteine <=> ADP + Orthophosphate + gamma-L-Glutamyl-L-cysteine (R00894, EC 6.3.2.2). Catalysed by glutamate---cysteine ligase catalytic subunit: gclc (127970321), 128026724; glutamate---cysteine ligase regulatory subunit: gclm (127963648), 128018849.
2. gamma-L-Glutamyl-L-cysteine => Glutathione. ATP + gamma-L-Glutamyl-L-cysteine + Glycine <=> ADP + Orthophosphate + Glutathione (R00497, EC 6.3.2.3). Catalysed by glutathione synthase: gss (127944445).

## Further reactions
- gamma-L-Glutamyl-L-cysteine => L-Cysteine + 5-Oxoproline. gamma-L-Glutamyl-L-cysteine <=> 5-Oxoproline + L-Cysteine (R02743, EC 4.3.2.9). Catalysed by gamma-glutamylcyclotransferase: ggctb (127974506), ggcta (127935239).
- 5-Oxoproline => L-Glutamate. ATP + 5-Oxoproline + 2 H2O <=> ADP + Orthophosphate + L-Glutamate (R00251, EC 3.5.2.9). Catalysed by 5-oxoprolinase (ATP-hydrolysing): oplah (128024901).
- NADPH + Glutathione disulfide => NADP+ + Glutathione. 2 Glutathione + NADP+ <=> Glutathione disulfide + NADPH + H+ (R00115, EC 1.8.1.7). Catalysed by glutathione reductase (NADPH): 127971564, 128027461.
- Glutathione => Glutathione disulfide. Hydrogen peroxide + 2 Glutathione <=> Glutathione disulfide + 2 H2O (R00274, EC 1.11.1.9). Catalysed by glutathione peroxidase: 127970945, gpx1a (127967851), gpx2 (127975860), 127959042, gpx9 (128025526), gpx8 (128018429), 128011050, gpx7 (128011890).
- Glutathione => Cys-Gly + L-Glutamate. Glutathione + H2O <=> Cys-Gly + L-Glutamate (R00494, EC 3.4.19.13). Catalysed by gamma-glutamyltranspeptidase / glutathione hydrolase: 127944693, si:ch73-337l15.2 (128000089), 128011404; gamma-glutamyltranspeptidase / glutathione hydrolase / leukotriene-C4 hydrolase: 127980758, 127964066, ggt1b (127966010), ggt5b (127966011), 127948937, ggt1a (128018430), ggt5a (128018431), 128020700.
- Cys-Gly => Glycine + L-Cysteine. Cys-Gly + H2O <=> L-Cysteine + Glycine (R00899, EC 3.4.11.1, 3.4.11.2). Catalysed by leucyl aminopeptidase: 127963235, 128018411; aminopeptidase N: 127961801, anpepa (127961802), 127947014, 127947016, 128014468, 128017330; cytosol aminopeptidase: lap3 (127963434).
- Glutathione + L-Amino acid => (5-L-Glutamyl)-L-amino acid + Cys-Gly. Glutathione + L-Amino acid <=> Cys-Gly + (5-L-Glutamyl)-L-amino acid (R01262, EC 2.3.2.2). Catalysed by gamma-glutamyltranspeptidase / glutathione hydrolase: 127944693, si:ch73-337l15.2, 128011404; gamma-glutamyltranspeptidase / glutathione hydrolase / leukotriene-C4 hydrolase: 127980758, 127964066, ggt1b, ggt5b, 127948937, ggt1a, ggt5a, 128020700.
- (5-L-Glutamyl)-L-amino acid <=> 5-Oxoproline + L-Amino acid (R03749, EC 4.3.2.9). Catalysed by gamma-glutamylcyclotransferase: ggctb, ggcta.
- Glutathione => Glutathione disulfide. Insulin + 2 Glutathione <=> Reduced insulin + Glutathione disulfide (R02824, EC 1.8.4.2). Catalysed by protein-disulfide reductase (glutathione): 127950788, 128026161.
- Glutathione => Glutathione disulfide. Lipid hydroperoxide + 2 Glutathione <=> Lipid + Glutathione disulfide + 2 H2O (R03167, EC 1.11.1.12). Catalysed by phospholipid-hydroperoxide glutathione peroxidase: gpx4b (127951669), gpx4a (127943422), 127938347.
- RX + Glutathione => R-S-Glutathione. RX + Glutathione <=> Halide + R-S-Glutathione (R03522, EC 2.5.1.18). Catalysed by glutathione S-transferase: 127970546, 127970790, gstt1a (127962947), 127963074, gstm.3 (127963076), mgst1.1 (127956643), mgst1.2 (127956644), 127957338, 127935227, gsta.1 (127969658), 127941348, 127969936, 127978687, 127978688, 128014238, mgst3a (127984541), 127986609, 128025910, 128026206, 128026562, 128018639, mgst2 (128027540); glutathione S-transferase kappa 1: 127975161, 127975162, 127975247, 128030575; glutathione S-transferase P: 127971698, gstp1.2 (128027703); glutathione transferase: 127989613.
- R-S-Glutathione => R-S-Cysteinylglycine + L-Glutamate. R-S-Glutathione + H2O <=> R-S-Cysteinylglycine + L-Glutamate (R03916, EC 2.3.2.2). Catalysed by gamma-glutamyltranspeptidase / glutathione hydrolase: 127944693, si:ch73-337l15.2, 128011404; gamma-glutamyltranspeptidase / glutathione hydrolase / leukotriene-C4 hydrolase: 127980758, 127964066, ggt1b, ggt5b, 127948937, ggt1a, ggt5a, 128020700.
- R-S-Cysteinylglycine => S-Substituted L-cysteine + Glycine. R-S-Cysteinylglycine + H2O <=> S-Substituted L-cysteine + Glycine (R04951, EC 3.4.11.1, 3.4.11.2). Catalysed by leucyl aminopeptidase: 127963235, 128018411; aminopeptidase N: 127961801, anpepa, 127947014, 127947016, 128014468, 128017330; cytosol aminopeptidase: lap3.
- S-Substituted L-cysteine + Acetyl-CoA => S-Substituted N-acetyl-L-cysteine. Acetyl-CoA + S-Substituted L-cysteine <=> CoA + S-Substituted N-acetyl-L-cysteine (R04950, EC 2.3.1.80). Catalysed by N-acetyltransferase 8: nat8 (127969742), 128016029, 128016031, 128026325.
- Glutathione => Glutathione disulfide. Protein dithiol + Glutathione disulfide <=> Protein disulfide + 2 Glutathione (R03915, EC 1.8.4.2). Catalysed by protein-disulfide reductase (glutathione): 127950788, 128026161.
- Glutathione <=> Cys-Gly + 5-Oxoproline (R11861, EC 4.3.2.7). Catalysed by glutathione-specific gamma-glutamylcyclotransferase: 127983709, 127938025, chac2 (127968847).
- Glutathione => Glutathione disulfide. 2 Glutathione + ROOH <=> Glutathione disulfide + H2O + ROH (R12578, EC 1.11.1.27). Catalysed by peroxiredoxin 6: prdx6 (127938934), 128022271, 127984347.
- Spermidine => Spermine. S-Adenosylmethioninamine + Spermidine <=> 5'-Methylthioadenosine + Spermine (R02869, EC 2.5.1.22). Catalysed by spermine synthase: 127941692, 127946543, sms (127986462).
- Tryparedoxin => Tryparedoxin disulfide. 2'-Deoxyribonucleoside diphosphate + Tryparedoxin disulfide + H2O <=> Ribonucleoside diphosphate + Tryparedoxin (R08363, EC 1.17.4.1). Catalysed by ribonucleoside-diphosphate reductase subunit M1: 127942045, 127986385; ribonucleoside-diphosphate reductase subunit M2: 127935085, 127938948, rrm2b (127978554), 127984438.
- Trypanothione => Trypanothione disulfide. 2'-Deoxyribonucleoside diphosphate + Trypanothione disulfide + H2O <=> Ribonucleoside diphosphate + Trypanothione (R08364, EC 1.17.4.1). Catalysed by ribonucleoside-diphosphate reductase subunit M1: 127942045, 127986385; ribonucleoside-diphosphate reductase subunit M2: 127935085, 127938948, rrm2b, 127984438.
- NADP+ => NADPH. Isocitrate + NADP+ <=> 2-Oxoglutarate + CO2 + NADPH + H+ (R00267, EC 1.1.1.42). Catalysed by isocitrate dehydrogenase: idh1 (127965502), 127934204, idh2 (127977167), 128019842.
- NADP+ => NADPH. 6-Phospho-D-gluconate + NADP+ <=> D-Ribulose 5-phosphate + CO2 + NADPH + H+ (R01528, EC 1.1.1.44). Catalysed by 6-phosphogluconate dehydrogenase: 127945112, pgd (128011963).
- NADP+ => NADPH. beta-D-Glucose 6-phosphate + NADP+ <=> D-Glucono-1,5-lactone 6-phosphate + NADPH + H+ (R02736, EC 1.1.1.363, 1.1.1.49). Catalysed by glucose-6-phosphate 1-dehydrogenase: 127944567, 128011261.
- L-Ornithine => Putrescine. L-Ornithine <=> Putrescine + CO2 (R00670, EC 4.1.1.17). Catalysed by ornithine decarboxylase: odc1 (127976013), 128031383.
- Putrescine => Spermidine. S-Adenosylmethioninamine + Putrescine <=> 5'-Methylthioadenosine + Spermidine (R01920, EC 2.5.1.16). Catalysed by spermidine synthase: srm (127945000), 128012205.
- Cadaverine => Aminopropylcadaverine. S-Adenosylmethioninamine + Cadaverine <=> 5'-Methylthioadenosine + Aminopropylcadaverine (R08359, EC 2.5.1.16). Catalysed by spermidine synthase: srm, 128012205.

## Compounds on the reference map, across all species
NADPH; NADP+; Acetyl-CoA; L-Glutamate; Glycine; Glutathione; Ascorbate; L-Ornithine; L-Cysteine; Glutathione disulfide; Putrescine; L-Amino acid; Spermidine; gamma-L-Glutamyl-L-cysteine; Spermine; RX; Cys-Gly; Cadaverine; 5-Oxoproline; Trypanothione; R-S-Glutathione; Trypanothione disulfide; Bis-gamma-glutamylcystine; (5-L-Glutamyl)-L-amino acid; Dehydroascorbate; S-Substituted L-cysteine; S-Substituted N-acetyl-L-cysteine; R-S-Cysteinylglycine; Glutathionylspermidine; Glutathionylspermine; Bis(glutathionyl)spermine; Bis(glutathionyl)spermine disulfide; Aminopropylcadaverine; Glutathionylaminopropylcadaverine; Homotrypanothione; Homotrypanothione disulfide; Tryparedoxin; Tryparedoxin disulfide

## Modules complete in this genome
- Glutathione biosynthesis, glutamate => glutathione (M00118)

## Related pathways
- Arginine biosynthesis; Alanine, aspartate and glutamate metabolism; Cysteine and methionine metabolism; Taurine and hypotaurine metabolism
